(R)-noradrenaline biosynthesis in Terrapene triunguis

Class: Catecholamine biosynthesis. Proteins placed by automatic annotation (unreviewed entries).

Sub-pathway: (R)-noradrenaline from dopamine
Step 1 of 1: dopamine beta-monooxygenase (EC 1.14.17.1). Genes: DBH (A0A674KEU9)
  dopamine + 2 L-ascorbate + O2 = (R)-noradrenaline + 2 monodehydro-L-ascorbate radical + H2O [RHEA:19117]
